Organism: Luteimonas viscosa. Proteins placed by automatic annotation (unreviewed entries).

Sub-pathway: L-threonine from L-aspartate
Step 1 of 5: aspartate kinase (EC 2.7.2.4); homoserine dehydrogenase (EC 1.1.1.3). Genes: thrA (FZO89_06990, A0A5D4XMV6)
  L-aspartate + ATP = 4-phospho-L-aspartate + ADP [RHEA:23776]
  L-homoserine + NAD(+) = L-aspartate 4-semialdehyde + NADH + H(+) [RHEA:15757]
  L-homoserine + NADP(+) = L-aspartate 4-semialdehyde + NADPH + H(+) [RHEA:15761]
Step 2 of 5: aspartate-semialdehyde dehydrogenase (EC 1.2.1.11). Genes: asd (FZO89_01960, A0A5D4XKF1)
  L-aspartate 4-semialdehyde + phosphate + NADP(+) = 4-phospho-L-aspartate + NADPH + H(+) [RHEA:24284]
Step 3 of 5: homoserine dehydrogenase (EC 1.1.1.3). Genes: FZO89_05100 (A0A5D4XRW3)
  L-homoserine + NAD(+) = L-aspartate 4-semialdehyde + NADH + H(+) [RHEA:15757]
  L-homoserine + NADP(+) = L-aspartate 4-semialdehyde + NADPH + H(+) [RHEA:15761]
Step 4 of 5: homoserine kinase (EC 2.7.1.39). Genes: thrB (FZO89_06995, A0A5D4XN74)
  L-homoserine + ATP = O-phospho-L-homoserine + ADP + H(+) [RHEA:13985]

Not placed at a step:
Other members. Genes: FZO89_13415 (A0A5D4XRI4)

Pathway: L-threonine biosynthesis (amino-acid biosynthesis) in Luteimonas viscosa.
